Ubiquitin-dependent degradation of Cyclin D

Organism: Bos taurus
Source: Reactome R-BTA-75815; GO: proteasome-mediated ubiquitin-dependent protein catabolic process (GO:0043161)

Inferred computationally, by protein orthology, from the curated human pathway; names of forms and residue numbers follow that pathway's proteins.

Evidence (PubMed): 9136925

Part of: S Phase

Steps (the source gives no order):

1. Relocalization of nuclearly localized Cyclin D1 to the cytoplasm
Reaction: phospho-CCND1 [nucleoplasm] => phospho-CCND1 [cytosol]
Where:
  phospho-CCND1: with O-phospho-L-threonine at 286
Evidence (PubMed): 9372967

2. Proteasome mediated degradation of Cyclin D1
Reaction: multi-ubiquitinated phospho-(T286) Cyclin D1 => 3 ubiquitin
Compartment: cytosol
Catalysed by: 26S proteasome, endopeptidase activity
Where:
  multi-ubiquitinated phospho-(T286) Cyclin D1 = complex of 3 ubiquitin, phospho-CCND1
  ubiquitin = any of UBB(1-76), UBA52(1-76), RPS27A(1-76), UBC(1-76)
  26S proteasome = complex of 20S core particle, 19S regulatory particle
  20S core particle = complex of 2 b20S CP outer ring, 2 20S CP inner ring
  b20S CP outer ring = complex of bPSMA3, bPSMA6, bPSMA1, bPSMA4, bPSMA7, bPSMA2, bPSMA5
  20S CP inner ring = complex of PSMB7(44-277), bPSMB6, bPSMB5, bPSMB2, bPSMB3, bPSMB4, PSMB1(29-241)
  19S regulatory particle = complex of 19S RP base, 19S RP lid
  19S RP base = complex of PSMD1, bADRM1, PSMC3:PSMC6, PSMC2:PSMC1:PSMD2, bPSMC4:bPSMC5
  PSMC3:PSMC6 = complex of PSMC3, PSMC6
  PSMC2:PSMC1:PSMD2 = complex of PSMC2:PSMC1, bPSMD2
  PSMC2:PSMC1 = complex of PSMC2, PSMC1
  bPSMC4:bPSMC5 = complex of bPSMC4, bPSMC5
  19S RP lid = complex of PSMD8, 19S RP lid particle 2
  19S RP lid particle 2 = complex of 19S RP Lid Module 1, 19S RP lid particle 3
  19S RP Lid Module 1 = complex of bPSMD11, PSMD7:PSMD12:PSMD13:PSMD14
  PSMD7:PSMD12:PSMD13:PSMD14 = complex of bPSMD14, PSMD7, bPSMD13, bPSMD12
  19S RP lid particle 3 = complex of PSMD6, Ghost homologue of SEM1, bPSMD3
Evidence (PubMed): 15735756

3. Relocalization of nuclearly localized phospho-(T286):cyclin D1:Cdk4 to cytoplasm
Reaction: phospho(T286)-Cyclin D1:Cdk4 [nucleoplasm] => phospho(T286)-Cyclin D1:Cdk4 [cytosol]
Where:
  phospho(T286)-Cyclin D1:Cdk4 = complex of phospho-CCND1, CDK4
Evidence (PubMed): 9372967

Members (37): ADRM1, CCND1, CDK4, PSMA1, PSMA2, PSMA3, PSMA4, PSMA5, PSMA6, PSMA7, PSMB1, PSMB2, PSMB3, PSMB4, PSMB5, PSMB6, PSMB7, PSMC1, PSMC2, PSMC3, PSMC4, PSMC5, PSMC6, PSMD1, PSMD11, PSMD12, PSMD13, PSMD14, PSMD2, PSMD3, PSMD6, PSMD7, PSMD8, RPS27A, UBA52, UBB, UBC